# Glycerolipid metabolism - Rhodobacter capsulatus
KEGG pathway rcp00561
Organism: Rhodobacter capsulatus (Prokaryotes > Bacteria > Alphaproteobacteria > Rhodobacter)
Genes are placed on KEGG's reference pathway by orthology. The organism may not use every step.
Class: Metabolism > Lipid metabolism

Reactions
  1-Acyl-sn-glycerol 3-phosphate => Phosphatidate. Phosphatidate + CoA <=> 1-Acyl-sn-glycerol 3-phosphate + Acyl-CoA (R02241, EC 2.3.1.51). Catalysed by 1-acyl-sn-glycerol-3-phosphate acyltransferase: RCAP_rcc03166.
  Glycerol => sn-Glycerol 3-phosphate. ATP + Glycerol <=> ADP + sn-Glycerol 3-phosphate (R00847, EC 2.7.1.30). Catalysed by glycerol kinase: glpK1 (RCAP_rcc02653), glpK2 (RCAP_rcc03202).
  Acyl phosphate + sn-Glycerol 3-phosphate => 1-Acyl-sn-glycerol 3-phosphate. Acyl phosphate + sn-Glycerol 3-phosphate <=> 1-Acyl-sn-glycerol 3-phosphate + Orthophosphate (R12241, EC 2.3.1.275). Catalysed by acyl phosphate:glycerol-3-phosphate acyltransferase: RCAP_rcc00396.
  1,2-Diacyl-sn-glycerol => Phosphatidate. ATP + 1,2-Diacyl-sn-glycerol <=> ADP + Phosphatidate (R02240, EC 2.7.1.107). Catalysed by diacylglycerol kinase (ATP): dgkA (RCAP_rcc00649).
  D-Glyceraldehyde <=> D-Glycerate. D-Glyceraldehyde + NAD+ + H2O <=> D-Glycerate + NADH + H+ (R01752, EC 1.2.1.3). Catalysed by aldehyde dehydrogenase (NAD+): RCAP_rcc00282, RCAP_rcc00544, aldH1 (RCAP_rcc02015).
  D-Glycerate => 2-Phospho-D-glycerate. D-Glycerate + ATP <=> 2-Phospho-D-glycerate + ADP (R08572, EC 2.7.1.165). Catalysed by glycerate 2-kinase: ttuD (RCAP_rcc02615).
  Acyl-[acyl-carrier protein] => Acyl phosphate. Acyl-[acyl-carrier protein] + Orthophosphate <=> Acyl phosphate + Acyl-carrier protein (R12240, EC 2.3.1.274). Catalysed by phosphate acyltransferase: plsX (RCAP_rcc01910).

Compounds on the reference map, across all species
UDP-glucose; Acyl-CoA; sn-Glycerol 3-phosphate; D-Glucose 1-phosphate; Glycerone phosphate; Glycerol; Fatty acid; Acyl-[acyl-carrier protein]; Glycerone; 3-Phospho-D-glycerate; D-Glycerate; Phosphatidate; Triacylglycerol; D-Glyceraldehyde; 2-Phospho-D-glycerate; 1,2-Diacyl-sn-glycerol; 1-Acyl-sn-glycerol 3-phosphate; 3-Hydroxypropanal; 1-Acylglycerol; Acyl phosphate; Propane-1,3-diol; 1,2-Diacyl-3-beta-D-galactosyl-sn-glycerol; 3-D-Glucosyl-1,2-diacylglycerol; 2-Acyl-3-O-(beta-D-galactosyl)-sn-glycerol; 1,2-Diacyl-3-[3-(alpha-D-N-acetylneuraminyl)-beta-D-galactosyl]-sn-glycerol; 3-beta-D-Galactosyl-sn-glycerol; Digalactosyl-diacylglycerol; Acyl1-monogalactosyl-diacylglycerol; Diglucosyldiacylglycerol; Glycerophosphoglycoglycerolipid; Lipoteichoic acid; 1,2-Diacyl-3-alpha-D-glucosyl-sn-glycerol; alpha-Kojibiosyldiacylglycerol; UDP-6-sulfoquinovose; Sulfoquinovosyldiacylglycerol; Glycerophosphoglycoglycerolipid; Lipoteichoic acid; 1,2-Diacyl-3-O-[beta-D-galactosyl-(1->6)-beta-D-galactosyl]-sn-glycerol

Related pathways
  Glycolysis / Gluconeogenesis; Fatty acid degradation; Glycerophospholipid metabolism
